# Tapt1
Organism: Rattus norvegicus (translated from human by orthology)
Identifier: A0A8I6A632

Regulation collected from pathway and interaction resources:
Foxp3 regulates transcription of Tapt1 [HTRIdb; PMID 20554955]